Starch and sucrose metabolism - Algoriphagus halophilus
KEGG pathway ahap00500
Organism: Algoriphagus halophilus (Prokaryotes > Bacteria > Bacteroidota > Algoriphagus)
Projected from a reference pathway through KEGG orthologs, so not all of it need apply to this organism.
Only part of this genome's gene assignments is listed here.
Class: Metabolism > Carbohydrate metabolism

Reactions
  Starch => D-Glucose 1-phosphate. Starch + Orthophosphate <=> Amylose + D-Glucose 1-phosphate (R02111, EC 2.4.1.1). Catalysed by glycogen phosphorylase: glgP (V8V91_15370).
  Cellulose => Cellodextrin. Cellulose + H2O <=> Cellulose + Cellodextrin (R11307, EC 3.2.1.4). Catalysed by endoglucanase: V8V91_04715, V8V91_20125.
  Cellodextrin <=> Cellobiose (R11308, EC 3.2.1.4). Catalysed by endoglucanase: V8V91_04715, V8V91_20125.
  D-Fructose => D-Fructose 6-phosphate. ATP + D-Fructose <=> ADP + D-Fructose 6-phosphate (R00760, EC 2.7.1.4). Catalysed by fructokinase: V8V91_27455.
  Sucrose => D-Fructose + Amylose. Sucrose + Amylose <=> D-Fructose + Amylose (R01823, EC 2.4.1.4). Catalysed by amylosucrase: V8V91_12605.
